# Protein biosynthesis > organelle machinery > plastidial ribosome > small ribosomal subunit proteome > component psRPS17

Organism: Gossypium hirsutum
Source: MapMan bin assignment (PLAZA 5.0)

Genes assigned to this bin (4):
- Gohir.A05G131800
- Gohir.A10G081300
- Gohir.D05G131300
- Gohir.D10G070100

Identifier: 17.7.2.2.17
Parent bin: Protein biosynthesis > organelle machinery > plastidial ribosome > small ribosomal subunit proteome
